Inorganic Ion Transport and Metabolism in Mycobacterium saskatchewanense DSM 44616
Subsystem of EMBL GEMs Mycobacterium saskatchewanense DSM 44616, a genome-scale metabolic model of Mycobacterium saskatchewanense DSM 44616. It holds 29 reactions and 20 genes.
The model file names no subsystems; reactions are grouped by the subsystem or pathway that their identifiers have in BiGG, VMH, KEGG or MetaCyc, so a group may be only a fragment of its pathway.

1. Chloride transport out via proton antiport (2:1) (periplasm) (CLt3_2pp)
   H+ [cytosol] + 2 Chloride [periplasm] => 2 Chloride [cytosol] + H+ [periplasm]
   Genes: WP_085254673.1

2. Cobalt (Co+2) ABC transporter (periplasm) (COBALT2abcpp)
   ATP [cytosol] + Co2+ [cytosol] + H2O [cytosol] => ADP [cytosol] + H+ [cytosol] + Phosphate [cytosol] + Co2+ [periplasm]
   Genes: WP_085255962.1

3. Cuprous Oxidase (Cu+1) (CU1Opp), EC 1.16.3
   4 Cu+ + 4 H+ + O2 => 4 Cu2+ + 2 H2O  (periplasm)
   Genes: WP_085256820.1

4. Copper (Cu+2) ABC transporter (periplasm) (CU2abcpp), EC 3.6.3.4
   ATP [cytosol] + Cu2+ [cytosol] + H2O [cytosol] => ADP [cytosol] + H+ [cytosol] + Phosphate [cytosol] + Cu2+ [periplasm]
   Genes: WP_085255962.1

5. FMNH2-dependent monooxygenase (FDMO), EC 1.14.14.5
   Reduced FMN + Isethionic acid + O2 => FMN + Glycolaldehyde + H+ + H2O + Sulfite  (cytosol)
   Genes: G6N56_RS21055 [WP_085258681_1]

6. FMNH2-dependent monooxygenase (methanesulfonate) (FDMO2), EC 1.14.14.5
   Reduced FMN + Methanesulfonate + O2 => Formaldehyde + FMN + H+ + H2O + Sulfite  (cytosol)
   Genes: G6N56_RS21055 [WP_085258681_1]

7. FMNH2-dependent monooxygenase (ethanesulfonate) (FDMO3)
   Ethanesulfonate + Reduced FMN + O2 => Acetaldehyde + FMN + H+ + H2O + Sulfite  (cytosol)
   Genes: G6N56_RS21055 [WP_085258681_1]

8. FMNH2-dependent monooxygenase (butanesulfonate) (FDMO4), EC 1.14.14.5
   Butanesulfonate + Reduced FMN + O2 => Butanal + FMN + H+ + H2O + Sulfite  (cytosol)
   Genes: G6N56_RS21055 [WP_085258681_1]

9. FMNH2-dependent monooxygenase (sulfoacetate) (FDMO6)
   Reduced FMN + O2 + Sulfoacetate => FMN + Glyoxylate + H+ + H2O + Sulfite  (cytosol)
   Genes: G6N56_RS21055 [WP_085258681_1]

10. Iron (II) transport via ABC system (periplasm) (FE2abcpp)
   ATP [cytosol] + H2O [cytosol] + Fe2+ [periplasm] => ADP [cytosol] + Fe2+ [cytosol] + H+ [cytosol] + Phosphate [cytosol]
   Genes: G6N56_RS23540 [WP_085255920_1] or obgE [WP_085258005_1]

11. Iron (II) transport in via proton symport (periplasm) (FE2t2pp)
   Fe2+ [periplasm] + H+ [periplasm] => Fe2+ [cytosol] + H+ [cytosol]
   Genes: G6N56_RS12250 [WP_085256028_1]

12. Fe-enterobactin transport via ABC system (periplasm) (FEENTERabcpp), EC 3.6.3.34
   ATP [cytosol] + H2O [cytosol] + Fe-enterobactin [periplasm] => ADP [cytosol] + Fe-enterobactin [cytosol] + H+ [cytosol] + Phosphate [cytosol]

13. Fe-enterobactin reduction (Fe(III)-unloading) (FEENTERR2)
   2 Fe-enterobactin + Reduced FMN => 2 Enterochelin + 2 Fe2+ + FMN + 2 H+  (cytosol)

14. Enterochelin transport (secretion periplasm) (FEENTERtex)
   Enterochelin [periplasm] + H+ [periplasm] => H+ [cytosol] + Enterochelin [extracellular space]
   Genes: pstS [WP_085255934_1]

15. Ferroxidase (FEROpp), EC 1.16.3.1
   4 Fe2+ + 4 H+ + O2 => 4 Fe3+ + 2 H2O  (periplasm)
   Genes: WP_085256820.1

16. Magnesium (Mg+2) ABC transporter (ubtake, periplasm) (MG2uabcpp), EC 3.6.3.2
   ATP [cytosol] + H2O [cytosol] + Magnesium [periplasm] => ADP [cytosol] + H+ [cytosol] + Magnesium [cytosol] + Phosphate [cytosol]
   Genes: G6N56_RS23585 [WP_085255925_1] or mgtA [WP_085255929_1] or G6N56_RS03315 [WP_085256901_1] or G6N56_RS10195 [WP_085258170_1]

17. Molybdate transport via ABC system (periplasm) (MOBDabcpp), EC 3.6.3.29
   ATP [cytosol] + H2O [cytosol] + Molybdate [periplasm] => ADP [cytosol] + H+ [cytosol] + Molybdate [cytosol] + Phosphate [cytosol]
   Genes: G6N56_RS03520 [WP_085256671_1] and modA [WP_085256673_1]

18. Sodium transport out via proton antiport (cytoplasm to periplasm) (NAt3pp)
   Sodium [cytosol] + H+ [periplasm] => H+ [cytosol] + Sodium [periplasm]
   Genes: G6N56_RS27995 [WP_085257604_1]

19. Ammonia reversible transport (periplasm) (NH4tpp)
   Ammonium [periplasm] <=> Ammonium [cytosol]
   Genes: none (spontaneous)

20. Nitrite transport in via proton symport, reversible (periplasm) (NO2t2rpp)
   H+ [periplasm] + Nitrite [periplasm] <=> H+ [cytosol] + Nitrite [cytosol]
   Genes: G6N56_RS17335 [WP_085256573_1]

21. O2 transport via diffusion (periplasm) (O2tpp)
   O2 [periplasm] <=> O2 [cytosol]
   Genes: none (spontaneous)

22. Sulfate transport in via proton symport (periplasm to cytoplasm) (SO4t2pp)
   H+ [periplasm] + Sulfate [periplasm] => H+ [cytosol] + Sulfate [cytosol]

23. Zinc (Zn+2) ABC transporter, efflux (periplasm) (ZN2abcpp), EC 3.6.3.5
   ATP [cytosol] + H2O [cytosol] + Zinc [cytosol] => ADP [cytosol] + H+ [cytosol] + Phosphate [cytosol] + Zinc [periplasm]
   Genes: WP_085255962.1

24. Cadmium (Cd+2) ABC transporter (periplasm) (CD2abcpp), EC 3.6.3.46
   ATP [cytosol] + Cadmium [cytosol] + H2O [cytosol] => ADP [cytosol] + H+ [cytosol] + Phosphate [cytosol] + Cadmium [periplasm]
   Genes: WP_085255962.1

25. Cadmium (+2) transport in via permease (no H+) (CD2tpp)
   Cadmium [periplasm] => Cadmium [cytosol]

26. Potassium transport in via proton symport (periplasm) (Kt2pp)
   H+ [periplasm] + Potassium [periplasm] => H+ [cytosol] + Potassium [cytosol]
   Genes: G6N56_RS02455 [WP_085256843_1] or WP_085257607.1

27. Potassium transport out via proton antiport (periplasm) (Kt3pp)
   Potassium [cytosol] + H+ [periplasm] => H+ [cytosol] + Potassium [periplasm]
   Genes: G6N56_RS24120 [WP_085254223_1] or G6N56_RS24370 [WP_085257930_1]

28. Nickle (Ni+2) ABC transporter (periplasm) (NI2abcpp), EC 3.6.3.24
   ATP [cytosol] + H2O [cytosol] + Nickel [cytosol] => ADP [cytosol] + H+ [cytosol] + Phosphate [cytosol] + Nickel [periplasm]
   Genes: WP_085255962.1

29. Nickel transport via ABC system (uptake, periplasm) (NI2uabcpp), EC 3.6.3.24
   ATP [cytosol] + H2O [cytosol] + Nickel [periplasm] => ADP [cytosol] + H+ [cytosol] + Nickel [cytosol] + Phosphate [cytosol]
   Genes: mgtA [WP_085255929_1]